One subsystem of AGORA2 Acinetobacter haemolyticus ATCC 19194, a genome-scale metabolic model of Acinetobacter haemolyticus ATCC 19194, version 2.01: 12 reactions and 15 genes.

- N6-(1,2-Dicarboxyethyl)-AMP <=> AMP + Fumarate in the cytosol. adenylsuccinate lyase (EC 4.3.2.2), encoded by (WP_004639782.1 or HMPREF0015_RS10760) or (WP_004639782.1 or HMPREF0015_RS10760).
- (S)-2-[5-Amino-1-(5-phospho-D-ribosyl)imidazole-4-carboxamido]succinate <=> 5-Amino-1-(5-Phospho-D-ribosyl)imidazole-4-carboxamide + Fumarate in the cytosol. adenylosuccinate lyase (EC 4.3.2.2), encoded by (HMPREF0015_RS10760 or WP_004639782.1) or (HMPREF0015_RS10760 or WP_004639782.1).
- 10-Formyltetrahydrofolate + 5-Amino-1-(5-Phospho-D-ribosyl)imidazole-4-carboxamide <=> 5-Formamido-1-(5-phospho-D-ribosyl)imidazole-4-carboxamide + 5,6,7,8-Tetrahydrofolate in the cytosol. Phosphoribosylaminoimidazolecarboxamide Formyltransferase (EC 2.1.2.3), encoded by 707232.3.2863_12.peg.
- H2O + IMP <=> 5-Formamido-1-(5-phospho-D-ribosyl)imidazole-4-carboxamide in the cytosol. IMP Cyclohydrolase (EC 2.1.2.3, 3.5.4.10), encoded by 707232.3.2863_12.peg.
- L-glutamine + H2O + 5-Phospho-alpha-D-ribose 1-diphosphate => L-glutamate + Diphosphate + 5-Phospho-beta-D-ribosylamine in the cytosol. Glutamine Phosphoribosyldiphosphate Amidotransferase (EC 2.4.2.14), encoded by 707232.3.438.peg or 707232.3.439.peg.
- ATP + Glycine + 5-Phospho-beta-D-ribosylamine => ADP + N1-(5-Phospho-D-ribosyl)glycinamide + H+ + phosphate in the cytosol. phosphoribosylglycinamide synthetase (EC 6.3.4.13), encoded by 707232.3.2862.peg.
- 10-Formyltetrahydrofolate + N1-(5-Phospho-D-ribosyl)glycinamide => N2-Formyl-N1-(5-phospho-D-ribosyl)glycinamide + H+ + 5,6,7,8-Tetrahydrofolate in the cytosol. phosphoribosylglycinamide formyltransferase, irreversible (EC 2.1.2.2), encoded by 707232.3.414_4.peg or 707232.3.858_3.peg.
- ATP + N2-Formyl-N1-(5-phospho-D-ribosyl)glycinamide + L-glutamine + H2O => ADP + 2-(Formamido)-N1-(5-phospho-D-ribosyl)acetamidine + L-glutamate + H+ + phosphate in the cytosol. Phosphoribosylformylglycinamidine Synthase (EC 6.3.5.3), encoded by 707232.3.839_5_6.peg or 707232.3.839_5_6.peg.
- ATP + 2-(Formamido)-N1-(5-phospho-D-ribosyl)acetamidine => ADP + 5-amino-1-(5-phospho-D-ribosyl)imidazole + 2 H+ + phosphate in the cytosol. phosphoribosylaminoimidazole synthase (EC 6.3.3.1), encoded by 707232.3.857_8.peg.
- 5-amino-1-(5-phospho-D-ribosyl)imidazole + ATP + Bicarbonate => 5-amino-1-(5-phospho-D-ribosyl)imidazole-4-carboxylate + ADP + H+ + phosphate in the cytosol. Phosphoribosylaminoimidazole carboxylase (EC 4.1.1.21), encoded by 707232.3.1768_22.peg or 707232.3.1769_9.peg.
- 5-amino-1-(5-phospho-D-ribosyl)imidazole-4-carboxylate + L-aspartate + ATP => (S)-2-[5-Amino-1-(5-phospho-D-ribosyl)imidazole-4-carboxamido]succinate + ADP + H+ + phosphate in the cytosol. phosphoribosylaminoimidazolesuccinocarboxamide synthase (EC 6.3.2.6), encoded by 707232.3.1480_10.peg.
- ATP + Formate + N1-(5-Phospho-D-ribosyl)glycinamide => ADP + N2-Formyl-N1-(5-phospho-D-ribosyl)glycinamide + H+ + phosphate in the cytosol. GAR transformylase-T (EC 2.1.2.-), encoded by HMPREF0015_RS09455 or WP_004639357.1.

Genes: WP_004639782.1, HMPREF0015_RS10760, 707232.3.2863_12.peg, 707232.3.1768_22.peg, 707232.3.1769_9.peg, 707232.3.414_4.peg, 707232.3.858_3.peg, HMPREF0015_RS09455, WP_004639357.1, 707232.3.438.peg, 707232.3.439.peg, 707232.3.2862.peg, 707232.3.857_8.peg, 707232.3.1480_10.peg, 707232.3.839_5_6.peg

Subsystem: Purine synthesis